CDP-diacylglycerol biosynthesis IV

Organism: Zea mays CML228
Source: MaizeGDB_E2P2_CML228 E2P2 pathway table (computationally predicted pathway/genome database)

Reactions in order:
1. sn-glycerol 3-phosphate + an oleoyl-[acp] => a soluble [acyl-carrier protein] + 1-oleoyl-sn-glycerol 3-phosphate (EC 2.3.1.15; RXNQT-4391)
   enzyme: glycerol-3-phosphate 1-O-acyltransferase, encoded by Zm00022ab005270, Zm00022ab024530, Zm00022ab048680, Zm00022ab056830, Zm00022ab063980, Zm00022ab117150, Zm00022ab128860, Zm00022ab138270, Zm00022ab148890, Zm00022ab160730, Zm00022ab175010, Zm00022ab228300, Zm00022ab294410, Zm00022ab329200, Zm00022ab353600, Zm00022ab357300, Zm00022ab364960, Zm00022ab401420
2. 1-oleoyl-sn-glycerol 3-phosphate + a palmitoyl-[acp] => a soluble [acyl-carrier protein] + 1-18:1-2-16:0-phosphatidate (EC 2.3.1.51; RXNQT-4388)
   enzyme: 1-acylglycerol-3-phosphate O-acyltransferase, encoded by Zm00022ab103810, Zm00022ab116320, Zm00022ab152820, Zm00022ab167560, Zm00022ab200000, Zm00022ab223420, Zm00022ab297000
3. CTP + 1-18:1-2-16:0-phosphatidate + H+ => CDP-1-18:1(9Z)-2-16:0-glycerol + diphosphate (EC 2.7.7.41; RXNQT-4389)
   enzyme: phosphatidate cytidylyltransferase, encoded by Zm00022ab098780, Zm00022ab154020, Zm00022ab204330, Zm00022ab211310, Zm00022ab233990, Zm00022ab376230
4. CDP-1-18:1(9Z)-2-16:0-glycerol + sn-glycerol 3-phosphate => CMP + H+ + phosphatidylglycerolphosphate (1-oleoyl, 2-palmitoyl) (EC 2.7.8.5; RXNQT-4392)
   enzyme: CDP-diacylglycerol--glycerol-3-phosphate 1-phosphatidyltransferase, encoded by Zm00022ab152490

Genes (32): Zm00022ab005270, Zm00022ab024530, Zm00022ab048680, Zm00022ab056830, Zm00022ab063980, Zm00022ab117150, Zm00022ab128860, Zm00022ab138270, Zm00022ab148890, Zm00022ab160730, Zm00022ab175010, Zm00022ab228300, Zm00022ab294410, Zm00022ab329200, Zm00022ab353600, Zm00022ab357300, Zm00022ab364960, Zm00022ab401420, Zm00022ab103810, Zm00022ab116320, Zm00022ab152820, Zm00022ab167560, Zm00022ab200000, Zm00022ab223420, Zm00022ab297000, Zm00022ab098780, Zm00022ab154020, Zm00022ab204330, Zm00022ab211310, Zm00022ab233990, Zm00022ab376230, Zm00022ab152490

Identifier: PWYQT-4482
Synonyms: CDP-diacylglycerol biosynthesis (plastidic)
Pathway class: Pathways
Evidence in the reference record: author statement
References: PMID 22303259
